7,8-dihydroneopterin triphosphate biosynthesis in Antarcticimicrobium sediminis

Class: Cofactor biosynthesis. Proteins placed by automatic annotation (unreviewed entries).

Sub-pathway: 7,8-dihydroneopterin triphosphate from GTP
Step 1 of 1: GTP cyclohydrolase I (EC 3.5.4.16). Genes: folE2 (E1B25_04215, A0A4R5EYK6)
  GTP + H2O = 7,8-dihydroneopterin 3'-triphosphate + formate + H(+) [RHEA:17473]
